One subsystem of AGORA2 Bacillus timonensis 10403023, a genome-scale metabolic model of Bacillus timonensis 10403023, version 2.01: 22 reactions and 31 genes.

reaction | equation | compartment | EC | gene rule | PMID
aspartate kinase, irreversible | L-aspartate + ATP -> 4-Phospho-L-aspartate + ADP | cytosol | - | (g.23344.CDS.3475 or g.23344.CDS.235) or g.23344.CDS.1808 | -
aspartate-semialdehyde dehydrogenase | L-Aspartate 4-semialdehyde + NADP+ + phosphate <-> 4-Phospho-L-aspartate + H+ + NADPH | cytosol | 1.2.1.11 | g.23344.CDS.733 or g.23344.CDS.733 | -
choline dehydrogenase | Choline + NAD+ -> betaine aldehyde + H+ + NADH | cytosol | 1.1.1.-, 1.1.1.1 | g.23344.CDS.3816 or g.23344.CDS.1055 or g.23344.CDS.1925 | -
L-Serine hydro-lyase (adding homocysteine) | Hydrogen sulfide + L-serine -> L-cysteine + H2O | cytosol | - | g.23344.CDS.3579 | -
glycine hydroxymethyltransferase | L-serine + 5,6,7,8-Tetrahydrofolate -> Glycine + H2O + 5,10-Methylenetetrahydrofolate | cytosol | - | g.23344.CDS.1886 or g.23344.CDS.2764 | -
glycine-cleavage complex | Glycine + H+ + Lipoylprotein -> S-Aminomethyldihydrolipoylprotein + CO2 | cytosol | 1.4.4.2 | g.23344.CDS.3368 or g.23344.CDS.3722 | -
glycine cleavage complex | S-Aminomethyldihydrolipoylprotein + 5,6,7,8-Tetrahydrofolate -> Dihydrolipolprotein + 5,10-Methylenetetrahydrofolate + Ammonium | cytosol | 2.1.2.10 | (g.23344.CDS.3553 and g.23344.CDS.1983) or g.23344.CDS.3375 | -
glycine-cleavage complex | Dihydrolipolprotein + NAD+ -> H+ + Lipoylprotein + NADH | cytosol | 1.8.1.4 | (unknown gene and g.23344.CDS.1983) or (g.23344.CDS.3368 and g.23344.CDS.3722 and g.23344.CDS.1983) | -
glycine C-acetyltransferase | Acetyl-CoA + Glycine <-> L-2-amino-3-oxobutanoic acid + CoA | cytosol | 2.3.1.29 | g.23344.CDS.2242 | -
homoserine dehydrogenase (NADH) | L-homoserine + NAD+ <-> L-Aspartate 4-semialdehyde + H+ + NADH | cytosol | 1.1.1.3 | g.23344.CDS.1961 or g.23344.CDS.1961 | -
homoserine dehydrogenase (NADPH) | L-homoserine + NADP+ <-> L-Aspartate 4-semialdehyde + H+ + NADPH | cytosol | 1.1.1.3 | g.23344.CDS.1961 or g.23344.CDS.1961 | -
homoserine kinase | ATP + L-homoserine -> ADP + H+ + O-phosphonato-L-homoserine(2-) | cytosol | 2.7.1.39 | g.23344.CDS.1160 | -
Threonine Synthase | H2O + O-phosphonato-L-homoserine(2-) -> phosphate + L-threonine | cytosol | 4.2.3.1 | g.23344.CDS.1807 | -
Threonine aldolase | L-threonine -> Acetaldehyde + Glycine | cytosol | - | g.23344.CDS.3783 | -
L-threonine dehydrogenase | NAD+ + L-threonine -> L-2-amino-3-oxobutanoic acid + H+ + NADH | cytosol | 1.1.1.103 | g.23344.CDS.2149 or g.23344.CDS.2149 | -
L-Threonine Deaminase | L-threonine -> 2-Oxobutanoate + Ammonium | cytosol | 4.3.1.19 | g.23344.CDS.4277 | -
3-Phospho-D-glycerateNAD+ 2-oxidoreductase | 3-Phospho-D-glycerate + NAD+ <-> 3-phosphonatooxypyruvate(3-) + H+ + NADH | cytosol | 1.1.1.95 | g.23344.CDS.3938 or g.23344.CDS.2706 or g.23344.CDS.4395 or g.23344.CDS.2410 | -
Phosphoserine Transaminase | 3-phosphonatooxypyruvate(3-) + L-glutamate -> 2-Oxoglutarate + O-Phospho-L-serine | cytosol | 2.6.1.52 | g.23344.CDS.1006 | -
d_Serine deaminase | D-serine -> Ammonium + Pyruvate | cytosol | 4.3.1.18 | g.23344.CDS.1184 | -
serine-pyruvate aminotransferase | Pyruvate + L-serine <-> L-alanine + 3-hydroxypyruvate | cytosol | 2.6.1.51 | unknown gene and g.23344.CDS.1256 | -
glycerate dehydrogenase | H+ + 3-hydroxypyruvate + NADH <-> D-glycerate + NAD+ | cytosol | 1.1.1.29 | (g.23344.CDS.1769 or g.23344.CDS.3186) or (g.23344.CDS.1769 or g.23344.CDS.3186) or (g.23344.CDS.3186 or g.23344.CDS.1769) | -
Glycerate dehydrogenase (NADP) | H+ + 3-hydroxypyruvate + NADPH <-> D-glycerate + NADP+ | cytosol | 1.1.1.79, 1.1.1.81 | (g.23344.CDS.3186 or g.23344.CDS.1769) or (g.23344.CDS.1769 or g.23344.CDS.3186) | -

Genes: g.23344.CDS.733, g.23344.CDS.3475, g.23344.CDS.235, g.23344.CDS.1808, g.23344.CDS.3816, g.23344.CDS.1055, g.23344.CDS.1925, g.23344.CDS.3579, g.23344.CDS.3368, g.23344.CDS.3722, g.23344.CDS.3553, g.23344.CDS.1983, g.23344.CDS.3375, g.23344.CDS.1886, g.23344.CDS.2764, g.23344.CDS.2242, g.23344.CDS.1769, g.23344.CDS.3186, g.23344.CDS.1961, g.23344.CDS.1160, g.23344.CDS.3938, g.23344.CDS.2706, g.23344.CDS.4395, g.23344.CDS.2410, g.23344.CDS.1006, g.23344.CDS.1184, g.23344.CDS.1256, g.23344.CDS.3783, g.23344.CDS.2149, g.23344.CDS.4277, g.23344.CDS.1807

Subsystem: Glycine, serine, alanine, and threonine metabolism